Fructose and mannose metabolism - Vulcanisaeta souniana
KEGG pathway vso00051
Organism: Vulcanisaeta souniana (Prokaryotes > Archaea > Thermoproteota > Vulcanisaeta)
The steps and any description are KEGG's general ones. This genome's genes are matched to them by orthology.
Only part of this genome's gene assignments is listed here.
Class: Metabolism > Carbohydrate metabolism

[GDP-Man biosynthesis, Fru-6P => GDP-Man (module M01000, partly present)]
1) D-Fructose 6-phosphate <=> D-Mannose 6-phosphate. D-Mannose 6-phosphate <=> D-Fructose 6-phosphate (R00772, EC 5.3.1.8). Catalysed by glucose/mannose-6-phosphate isomerase: Vsou_21380.
2) D-Mannose 6-phosphate <=> D-Mannose 1-phosphate. Reaction R01818.
3) D-Mannose 1-phosphate => GDP-mannose. GTP + D-Mannose 1-phosphate <=> Diphosphate + GDP-mannose (R00885, EC 2.7.7.13). Catalysed by mannose-1-phosphate guanylyltransferase: Vsou_02180, Vsou_07140.

[Further reactions]
  D-Fructose 6-phosphate => D-Fructose 1,6-bisphosphate. ATP + D-Fructose 6-phosphate <=> ADP + D-Fructose 1,6-bisphosphate (R00756, EC 2.7.1.11). Catalysed by ATP-dependent phosphofructokinase / diphosphate-dependent phosphofructokinase: pfk (Vsou_17100).
  D-Fructose 1,6-bisphosphate => D-Fructose 6-phosphate. D-Fructose 1,6-bisphosphate + H2O <=> D-Fructose 6-phosphate + Orthophosphate (R00762, EC 3.1.3.11). Catalysed by fructose 1,6-bisphosphate aldolase/phosphatase: Vsou_18720.
  D-Fructose 6-phosphate <=> D-Fructose 1,6-bisphosphate. Diphosphate + D-Fructose 6-phosphate <=> Orthophosphate + D-Fructose 1,6-bisphosphate (R00764, EC 2.7.1.90). Catalysed by ATP-dependent phosphofructokinase / diphosphate-dependent phosphofructokinase: pfk.
  D-Fructose 1,6-bisphosphate <=> D-Glyceraldehyde 3-phosphate. D-Fructose 1,6-bisphosphate <=> Glycerone phosphate + D-Glyceraldehyde 3-phosphate (R01068, EC 4.1.2.13). Catalysed by fructose 1,6-bisphosphate aldolase/phosphatase: Vsou_18720; fructose-bisphosphate aldolase, class I: Vsou_17110.
  D-Glyceraldehyde 3-phosphate <=> Glycerone phosphate (R01015, EC 5.3.1.1). Catalysed by triosephosphate isomerase (TIM): Vsou_18970.
  D-Fructose 1-phosphate <=> Glycerone phosphate + D-Glyceraldehyde (R02568, EC 4.1.2.13). Catalysed by fructose 1,6-bisphosphate aldolase/phosphatase: Vsou_18720; fructose-bisphosphate aldolase, class I: Vsou_17110.
  L-Fuculose 1-phosphate => (S)-Lactaldehyde + Glycerone phosphate. L-Fuculose 1-phosphate <=> Glycerone phosphate + (S)-Lactaldehyde (R02262, EC 4.1.2.17). Catalysed by L-fuculose-phosphate aldolase: Vsou_03050.
